Vitamin B2 metabolism in Bacteroides thetaiotaomicron 3731
Subsystem of AGORA2 Bacteroides thetaiotaomicron 3731, a genome-scale metabolic model of Bacteroides thetaiotaomicron 3731, version 2.01. It holds 12 reactions and 13 genes.

1. 3,4-Dihydroxy-2-butanone-4-phosphate synthase, EC 4.1.99.12
   D-ribulose 5-phosphate(2-) => 3,4-dihydroxy-2-butanone 4-phosphate + Formate + H+  (cytosol)
   Genes: Bacteroides_thetaiotaomicron_3731.RAST.CDS.18 and Bacteroides_thetaiotaomicron_3731.RAST.CDS.18

2. riboflavin synthase, EC 2.5.1.9
   4-(1-D-Ribitylamino)-5-aminouracil + 3,4-dihydroxy-2-butanone 4-phosphate => 6,7-Dimethyl-8-(1-D-ribityl)lumazine + 2 H2O + phosphate  (cytosol)
   Genes: Bacteroides_thetaiotaomicron_3731.RAST.CDS.340

3. riboflavin synthase, EC 2.5.1.9
   2 6,7-Dimethyl-8-(1-D-ribityl)lumazine => 4-(1-D-Ribitylamino)-5-aminouracil + Riboflavin  (cytosol)
   Genes: Bacteroides_thetaiotaomicron_3731.RAST.CDS.3875

4. Riboflavin Kinase, EC 2.7.1.26
   ATP + Riboflavin => ADP + FMN + H+  (cytosol)
   Genes: Bacteroides_thetaiotaomicron_3731.RAST.CDS.2304 and Bacteroides_thetaiotaomicron_3731.RAST.CDS.2304

5. FMN Adenylyltransferase, EC 2.7.7.2
   ATP + FMN + H+ => FAD + Diphosphate  (cytosol)
   Genes: Bacteroides_thetaiotaomicron_3731.RAST.CDS.2304 and Bacteroides_thetaiotaomicron_3731.RAST.CDS.2304

6. Ferroxidase, EC 1.16.3.1
   4 Fe2+ + 4 H+ + O2 => 4 Fe3+ + 2 H2O  (cytosol)
   Genes: Bacteroides_thetaiotaomicron_3731.RAST.CDS.4503

7. GTP cyclohydrolase II, EC 3.5.4.25
   GTP + 3 H2O => 2,5-Diamino-6-hydroxy-4-(5-phosphoribosylamino)-pyrimidine + Formate + 2 H+ + Diphosphate  (cytosol)
   Genes: Bacteroides_thetaiotaomicron_3731.RAST.CDS.18

8. diaminohydroxyphosphoribosylaminopyrimidine deaminase, EC 3.5.4.26
   2,5-Diamino-6-hydroxy-4-(5-phosphoribosylamino)-pyrimidine + H2O + H+ => 5-Amino-6-(5-phosphoribosylamino)uracil + Ammonium  (cytosol)
   Genes: Bacteroides_thetaiotaomicron_3731.RAST.CDS.2630 and (Bacteroides_thetaiotaomicron_3731.RAST.CDS.2630 or Bacteroides_thetaiotaomicron_3731.RAST.CDS.4178)

9. 5-amino-6-(5-phosphoribosylamino)uracil reductase, EC 1.1.1.193
   5-Amino-6-(5-phosphoribosylamino)uracil + H+ + NADPH => 5-Amino-6-(5-phosphoribitylamino)uracil + NADP+  (cytosol)
   Genes: Bacteroides_thetaiotaomicron_3731.RAST.CDS.4178 or Bacteroides_thetaiotaomicron_3731.RAST.CDS.2630

10. pyrimidine phosphatase, EC 3.1.3.-
   5-Amino-6-(5-phosphoribitylamino)uracil + H2O => 4-(1-D-Ribitylamino)-5-aminouracil + phosphate  (cytosol)

11. GTP diphosphokinase, EC 2.7.6.5
   ATP + GTP => AMP + Guanosine 3-diphosphate 5-triphosphate + H+  (cytosol)
   Genes: Bacteroides_thetaiotaomicron_3731.RAST.CDS.3233 or Bacteroides_thetaiotaomicron_3731.RAST.CDS.1183 or Bacteroides_thetaiotaomicron_3731.RAST.CDS.845

12. 5-Nucleotidase (dTMP), EC 3.1.3.35, 3.1.3.5, 3.1.3.89
   H2O + NMN => phosphate + N-Ribosylnicotinamide  (cytosol)
   Genes: Bacteroides_thetaiotaomicron_3731.RAST.CDS.2370 or Bacteroides_thetaiotaomicron_3731.RAST.CDS.2369 or Bacteroides_thetaiotaomicron_3731.RAST.CDS.3457